Organism: Rhodopila globiformis. Proteins placed by automatic annotation (unreviewed entries).

Sub-pathway: sulfite from sulfate
Step 1 of 3: sulfate adenylyltransferase (EC 2.7.7.4). Genes: cysD (CCS01_16020, A0A2S6NBT1), cysD (CCS01_01730, A0A2S6NNK2)
  sulfate + ATP + H(+) = adenosine 5'-phosphosulfate + diphosphate [RHEA:18133]
Step 1 of 3: sulfate adenylyltransferase (EC 2.7.7.4); adenylyl-sulfate kinase (EC 2.7.1.25). Genes: cysN (CCS01_01735, A0A2S6NNN2)
  sulfate + ATP + H(+) = adenosine 5'-phosphosulfate + diphosphate [RHEA:18133]
  adenosine 5'-phosphosulfate + ATP = 3'-phosphoadenylyl sulfate + ADP + H(+) [RHEA:24152]

Sub-pathway: hydrogen sulfide from sulfite (NADPH route)
Step 1 of 1: assimilatory sulfite reductase (NADPH) (EC 1.8.1.2). Genes: cysI (CCS01_22950, A0A2S6N2J1)
  hydrogen sulfide + 3 NADP(+) + 3 H2O = sulfite + 3 NADPH + 4 H(+) [RHEA:13801]

Pathway: hydrogen sulfide biosynthesis (sulfur metabolism) in Rhodopila globiformis.
